tRNA modification in Lawsonibacter asaccharolyticus OA10

Genome GCF_022453915.1 (Clostridia); 35 of 67 orthologous groups present.

- DusA, tRNA-dihydrouridine synthase (COG0042; EC 1.3.1.91): L9O85_RS02760 (WP_256182773.1, 319 aa), L9O85_RS03100 (WP_077138664.1, 323 aa)
  (1) 5,6-dihydrouridine(20) in tRNA + NADP(+) = uridine(20) in tRNA + NADPH + H(+). (2) 5,6-dihydrouridine(20) in tRNA + NAD(+) = uridine(20) in tRNA + NADH + H(+)
- MiaA, tRNA A37 N6-isopentenylltransferase MiaA (COG0324; EC 2.5.1.75): L9O85_RS00630 (WP_301579180.1, 314 aa)
  adenosine(37) in tRNA + dimethylallyl diphosphate = N(6)-dimethylallyladenosine(37) in tRNA + diphosphate
- MiaB, tRNA A37 methylthiotransferase MiaB (COG0621; EC 2.8.4.3): L9O85_RS09905 (WP_301578540.1, 441 aa), L9O85_RS14035 (WP_050623239.1, 430 aa), L9O85_RS14700 (WP_256183264.1, 471 aa)
  N(6)-dimethylallyladenosine(37) in tRNA + (sulfur carrier)-SH + AH2 + 2 S-adenosyl-L-methionine = 2-methylsulfanyl-N(6)-dimethylallyladenosine(37) in tRNA + (sulfur carrier)-H + 5'-deoxyadenosine + L-methionine + A + S-adenosyl-L-homocysteine + 2 H(+)
- TsaB, tRNA A37 threonylcarbamoyladenosine modification protein TsaB (COG1214): L9O85_RS10260 (WP_050623865.1, 236 aa)
- TsaC, tRNA A37 threonylcarbamoyladenosine synthetase subunit TsaC/SUA5/YrdC (COG0009; EC 2.7.7.87): L9O85_RS06590 (WP_301579973.1, 339 aa)
  L-threonine + hydrogencarbonate + ATP = L-threonylcarbamoyladenylate + diphosphate + H2O
- TsaD, tRNA A37 threonylcarbamoyltransferase TsaD (COG0533; EC 2.3.1.234): L9O85_RS03600 (WP_108979544.1, 336 aa), L9O85_RS06290 (WP_050625480.1, 312 aa)
  L-threonylcarbamoyladenylate + adenosine(37) in tRNA = N(6)-L-threonylcarbamoyladenosine(37) in tRNA + AMP + H(+)
- TsaE, tRNA A37 threonylcarbamoyladenosine biosynthesis protein TsaE (COG0802): L9O85_RS10265 (WP_108980863.1, 143 aa)
- TcdA, tRNA A37 threonylcarbamoyladenosine dehydratase (COG1179): L9O85_RS06540 (WP_050624652.1, 247 aa)
- TrmB, tRNA G46 N7-methylase TrmB (COG0220; EC 2.1.1.33): L9O85_RS08870 (WP_242850397.1, 239 aa)
  guanosine(46) in tRNA + S-adenosyl-L-methionine = N(7)-methylguanosine(46) in tRNA + S-adenosyl-L-homocysteine
- TrmD, tRNA G37 N-methylase TrmD (COG0336; EC 2.1.1.228): L9O85_RS06405 (WP_050624629.1, 254 aa)
  guanosine(37) in tRNA + S-adenosyl-L-methionine = N(1)-methylguanosine(37) in tRNA + S-adenosyl-L-homocysteine + H(+)
- MnmA, tRNA U34 2-thiouridine synthase MnmA/TrmU, contains the PP-loop ATPase domain (COG0482; EC 2.8.1.13): L9O85_RS13180 (WP_050623351.1, 358 aa)
  S-sulfanyl-L-cysteinyl-[protein] + uridine(34) in tRNA + AH2 + ATP = 2-thiouridine(34) in tRNA + L-cysteinyl-[protein] + A + AMP + diphosphate + H(+)
- MnmE, tRNA U34 5-carboxymethylaminomethyl modifying GTPase MnmE/TrmE (COG0486): L9O85_RS13625 (WP_301578925.1, 460 aa)
- MnmG, tRNA U34 5-carboxymethylaminomethyl modifying enzyme MnmG/GidA (COG0445): L9O85_RS00800 (WP_276756371.1, 621 aa)
- PcnB, tRNA nucleotidyltransferase/poly(A) polymerase (COG0617; EC 2.7.7.72): L9O85_RS02750 (WP_301579480.1, 444 aa)
  a tRNA precursor + 2 CTP + ATP = a tRNA with a 3' CCA end + 3 diphosphate
- QueA, S-adenosylmethionine:tRNA-ribosyltransferase-isomerase (queuine synthetase) (COG0809; EC 2.4.99.17): L9O85_RS06905 (WP_277102609.1, 350 aa)
  7-aminomethyl-7-carbaguanosine(34) in tRNA + S-adenosyl-L-methionine = epoxyqueuosine(34) in tRNA + adenine + L-methionine + 2 H(+)
- QueE, 7-carboxy-7-deazaguanine synthase NrdG/QueE (COG0602; EC:4.3.99.3): L9O85_RS13190 (WP_301578871.1, 173 aa)
  6-carboxy-5,6,7,8-tetrahydropterin + H(+) = 7-carboxy-7-carbaguanine + NH4(+)
- SpoU, tRNA G18 (ribose-2'-O)-methylase SpoU (COG0566; EC 2.1.1.34): L9O85_RS02450 (WP_301579440.1, 261 aa), L9O85_RS03520 (WP_256182080.1, 275 aa), L9O85_RS10010 (WP_050623914.1, 253 aa)
  guanosine(18) in tRNA + S-adenosyl-L-methionine = 2'-O-methylguanosine(18) in tRNA + S-adenosyl-L-homocysteine + H(+)
- TadA, tRNA(Arg) A34 adenosine deaminase TadA (COG0590; EC 3.5.4.33): L9O85_RS00215 (WP_050623007.1, 156 aa)
  adenosine(34) in tRNA + H2O + H(+) = inosine(34) in tRNA + NH4(+)
- RluF, tRNA(Tyr)-35 pseudouridylate synthase RluF (COG1187): L9O85_RS05100 (WP_301579775.1, 247 aa), L9O85_RS07585 (WP_276755776.1, 237 aa)
- Tgt, Queuine/archaeosine tRNA-ribosyltransferase (COG0343; EC 2.4.2.29): L9O85_RS06910 (WP_301580003.1, 377 aa)
  7-aminomethyl-7-carbaguanine + guanosine(34) in tRNA = 7-aminomethyl-7-carbaguanosine(34) in tRNA + guanine
- TilS, tRNA(Ile)-lysidine synthase TilS/MesJ or tRNA-C32 2-thiocytidine synthase TtcA (COG0037; EC 6.3.4.19;EC 2.8.1.-): L9O85_RS13920 (WP_108980340.1, 254 aa)
  cytidine(34) in tRNA(Ile2) + L-lysine + ATP = lysidine(34) in tRNA(Ile2) + AMP + diphosphate + H(+)
- TmcA, tRNA(Met) C34 N-acetyltransferase TmcA (COG1444; EC 2.3.1.193): L9O85_RS09005 (WP_301578437.1, 147 aa)
  cytidine(34) in elongator tRNA(Met) + acetyl-CoA + ATP + H2O = N(4)-acetylcytidine(34) in elongator tRNA(Met) + ADP + phosphate + CoA + H(+)
- TmcAL, tRNA(Met) C34-N4-acetylcytidine synthase TmcAL (COG1323; EC 6.3.4.-): L9O85_RS12045 (WP_301578733.1, 394 aa)
- Trm4, tRNA-C34 or C48 C5-methylase Trm4/Trm9 (COG0144; EC:2.1.1.229;EC 2.1.1.-): L9O85_RS07460 (WP_276755791.1, 446 aa)
  5-(carboxymethyl)uridine(34) in tRNA + S-adenosyl-L-methionine = 5-(2-methoxy-2-oxoethyl)uridine(34) in tRNA + S-adenosyl-L-homocysteine
- TrmA, tRNA/tmRNA/rRNA uracil-C5-methylase, TrmA/RlmC/RlmD family (COG2265; EC 2.1.1.35;EC 2.1.1.189;EC 2.1.1.190): L9O85_RS01450 (WP_301579286.1, 453 aa)
  uridine(54) in tRNA + S-adenosyl-L-methionine = 5-methyluridine(54) in tRNA + S-adenosyl-L-homocysteine + H(+); uridine(747) in 23S rRNA + S-adenosyl-L-methionine = 5-methyluridine(747) in 23S rRNA + S-adenosyl-L-homocysteine + H(+); uridine(1939) in 23S rRNA + S-adenosyl-L-methionine = 5-methyluridine(1939) in 23S rRNA + S-adenosyl-L-homocysteine + H(+)
- TrmFO, Folate-dependent tRNA-U54 methylase TrmFO/GidA (COG1206; EC 2.1.1.74): L9O85_RS09980 (WP_301578543.1, 434 aa)
  (1) uridine(54) in tRNA + (6R)-5,10-methylene-5,6,7,8-tetrahydrofolate + NADH + H(+) = 5-methyluridine(54) in tRNA + (6S)-5,6,7,8-tetrahydrofolate + NAD(+). (2) uridine(54) in tRNA + (6R)-5,10-methylene-5,6,7,8-tetrahydrofolate + NADPH + H(+) = 5-methyluridine(54) in tRNA + (6S)-5,6,7,8-tetrahydrofolate + NADP(+)
- Dcm, tRNA-C38 C5-methylase DNMT2/TRDMT1 (COG0270; EC 2.1.1.204): L9O85_RS08040 (WP_195494922.1, 444 aa), L9O85_RS09185 (WP_301578470.1, 429 aa)
  cytidine(38) in tRNA + S-adenosyl-L-methionine = 5-methylcytidine(38) in tRNA + S-adenosyl-L-homocysteine + H(+)
- TapT, tRNA-U47 aminocarboxypropyltransferase TapT (COG1187; EC:2.5.1.25): L9O85_RS05100 (WP_301579775.1, 247 aa), L9O85_RS07585 (WP_276755776.1, 237 aa)
  a uridine in tRNA + S-adenosyl-L-methionine = a 3-[(3S)-3-amino-3-carboxypropyl]uridine in tRNA + S-methyl-5'-thioadenosine + H(+)
- TrmK, tRNA-A22 N1-methylase (COG2384; EC 2.1.1.217): L9O85_RS07685 (WP_301580122.1, 238 aa)
  adenosine(22) in tRNA + S-adenosyl-L-methionine = N(1)-methyladenosine(22) in tRNA + S-adenosyl-L-homocysteine + H(+)
- TrmL, tRNA(Leu) C34 or U34 (ribose-2'-O)-methylase TrmL, contains SPOUT domain (COG0219; EC 2.1.1.207): L9O85_RS13970 (WP_301578972.1, 162 aa)
  (1) cytidine(34) in tRNA + S-adenosyl-L-methionine = 2'-O-methylcytidine(34) in tRNA + S-adenosyl-L-homocysteine + H(+). (2) 5-carboxymethylaminomethyluridine(34) in tRNA(Leu) + S-adenosyl-L-methionine = 5-carboxymethylaminomethyl-2'-O-methyluridine(34) in tRNA(Leu) + S-adenosyl-L-homocysteine + H(+)
- TrmN6, tRNA1(Val) A37 N6-methylase TrmN6 (COG4123; EC 2.1.1.223): L9O85_RS11150 (WP_301578614.1, 205 aa)
  adenosine(37) in tRNA1(Val) + S-adenosyl-L-methionine = N(6)-methyladenosine(37) in tRNA1(Val) + S-adenosyl-L-homocysteine + H(+)
- TrmO, tRNA (Thr-GGU) A37 N6-methylase (COG1720; EC 2.1.1.-): L9O85_RS00315 (WP_050622447.1, 228 aa)
- Trm14, tRNA-G6 N2-methylase Trm14 (COG0116; EC 2.1.1.256): L9O85_RS03055 (WP_050622598.1, 373 aa)
  guanosine(6) in tRNA + S-adenosyl-L-methionine = N(2)-methylguanosine(6) in tRNA + S-adenosyl-L-homocysteine + H(+)
- TruA, tRNA-U38,U39,U40 pseudouridine synthase TruA (COG0101; EC 5.4.99.12): L9O85_RS12020 (WP_301578730.1, 250 aa)
  uridine(38/39/40) in tRNA = pseudouridine(38/39/40) in tRNA
- TruB, tRNA-U55 pseudouridine synthase TruB (COG0130; EC 5.4.99.25): L9O85_RS11185 (WP_301578619.1, 289 aa)
  uridine(55) in tRNA = pseudouridine(55) in tRNA
Not found in this genome: MiaE (COG4445), Bud32 (COG3642), Pcc1 (COG2892), Trm11 (COG1041), MnmC (COG4121), QueC (COG0603), QueD (COG0720), QueFC (COG0780), QueG (COG1600), CCA1 (COG1746), Cgi121 (COG1617), Gcd14 (COG2519), Pus10 (COG1258), SEN2 (COG1676), SelU (COG2603), Tan1 (COG1818), Thg1 (COG4021), TiaS (COG1571), Trl1 (COG5324), Trm5 (COG2520), Trm7 (COG0293), TrmJ (COG0565), CmoB (COG0500), CmoM (COG2227), TrmR (COG4122), TrmY (COG1901), Trm1 (COG1867), Trm10 (COG2419), TruD (COG0585), Tyw1 (COG0731), Tyw3 (COG1590),  (COG2117)
